One subsystem of EMBL GEMs Chlorogloeopsis fritschii PCC 6912, a genome-scale metabolic model of Chlorogloeopsis fritschii PCC 6912: 14 reactions and 38 genes.
The model file names no subsystems; reactions are grouped by the subsystem or pathway that their identifiers have in BiGG, VMH, KEGG or MetaCyc, so a group may be only a fragment of its pathway.

1. Calcium transport via ABC system, EC 3.6.3.8
   ATP [cytosol] + H2O [cytosol] + Calcium [extracellular space] → ADP [cytosol] + Calcium [cytosol] + H+ [cytosol] + Phosphate [cytosol]
   Genes: WP_016878143.1

2. Cytochrome c oxidase, synechocystis (2 protons)
   4 H+ [cytosol] + 0.5 O2 [periplasm] + 2 Ferrocytochrome c6 [periplasm] → 2 H+ [periplasm] + H2O [periplasm] + 2 Ferricytochrome c6 [periplasm]
   Genes: WP_016872337.1 and WP_016872338.1 and WP_016872339.1

3. Glucose dehydrogenase (ubiquinone-8 as acceptor) (periplasm)
   Ubiquinone-8 [cytosol] + D-Glucose [periplasm] + H2O [periplasm] → Ubiquinol-8 [cytosol] + D-Gluconate [periplasm] + H+ [periplasm]
   Genes: WP_016872983.1

4. NADH dehydrogenase (menaquinone-8 & 0 protons)
   H+ + Menaquinone 8 + NADH → Menaquinol 8 + NAD+  (cytosol)
   Genes: WP_016872789.1

5. NADH dehydrogenase (ubiquinone-8 )
   H+ + NADH + Ubiquinone-8 → NAD+ + Ubiquinol-8  (cytosol)
   Genes: WP_016872789.1 or WP_016876997.1 or WP_016878751.1

6. NADH dehydrogenase (demethylmenaquinone-8 & 0 protons)
   2-Demethylmenaquinone 8 + H+ + NADH → 2-Demethylmenaquinol 8 + NAD+  (cytosol)
   Genes: WP_016872789.1

7. NADPH Quinone Reductase (Ubiquinone-8)
   H+ + NADPH + Ubiquinone-8 → NADP+ + Ubiquinol-8  (cytosol)
   Genes: WP_016875926.1

8. NAD transhydrogenase, EC 1.6.1.3
   NAD+ + NADPH → NADH + NADP+  (cytosol)
   Genes: (WP_016878441.1 and WP_016878442.1) or (WP_016872608.1 and WP_016872609.1 and WP_016872610.1)

9. QRr
   H+ + NADPH + Ubiquinone → NADP+ + Ubiquinol  (cytosol)
   Genes: WP_016875926.1

10. Succinate dehydrogenase (irreversible)
   Ubiquinone-8 + Succinate → Fumarate + Ubiquinol-8  (cytosol)
   Genes: WP_016876345.1 and WP_016879535.1

11. Thioredoxin reductase (NADPH), EC 1.8.1.9
   H+ + NADPH + Oxidized thioredoxin → NADP+ + Reduced thioredoxin  (cytosol)
   Genes: WP_016877502.1 or WP_016877543.1 or WP_016879197.1 or WP_016879289.1

12. Cytochrome oxidase bd (plastocianine-8  2 protons) (periplasm)
   0.5 O2 + Plastoquinol → H2O + Plastoquinone  (periplasm)
   Genes: WP_016878203.1 and WP_016878204.1

13. NAD(P)H dehydrogenase (plastoquinone-8 & 3 protons) (periplasm)
   4 H+ [cytosol] + NADPH [cytosol] + Plastoquinone [periplasm] → NADP+ [cytosol] + 3 H+ [periplasm] + Plastoquinol [periplasm]
   Genes: (WP_016872564.1 and WP_016873832.1 and WP_016874931.1 and WP_016874934.1 and WP_016874936.1 and WP_016876445.1 and WP_016876446.1 and WP_016876997.1 and WP_016877143.1 and WP_016877330.1 and WP_016877803.1 and WP_016878220.1 and WP_016878221.1 and WP_016878222.1 and WP_016878223.1 and WP_026087586.1) or (WP_016872564.1 and WP_016874931.1 and WP_016874934.1 and WP_016874936.1 and WP_016875472.1 and WP_016876445.1 and WP_016876446.1 and WP_016876997.1 and WP_016877143.1 and WP_016877330.1 and WP_016877803.1 and WP_016878220.1 and WP_016878221.1 and WP_016878222.1 and WP_016878223.1 and WP_026087586.1)

14. NAD(P)H dehydrogenase (plastoquinone-8 & 3 protons) (periplasm)
   4 H+ [cytosol] + NADH [cytosol] + Plastoquinone [periplasm] → NAD+ [cytosol] + 3 H+ [periplasm] + Plastoquinol [periplasm]
   Genes: (WP_016872564.1 and WP_016873832.1 and WP_016874931.1 and WP_016874934.1 and WP_016874936.1 and WP_016876445.1 and WP_016876446.1 and WP_016876997.1 and WP_016877143.1 and WP_016877330.1 and WP_016877803.1 and WP_016878220.1 and WP_016878221.1 and WP_016878222.1 and WP_016878223.1 and WP_026087586.1) or (WP_016872564.1 and WP_016874931.1 and WP_016874934.1 and WP_016874936.1 and WP_016875472.1 and WP_016876445.1 and WP_016876446.1 and WP_016876997.1 and WP_016877143.1 and WP_016877330.1 and WP_016877803.1 and WP_016878220.1 and WP_016878221.1 and WP_016878222.1 and WP_016878223.1 and WP_026087586.1)

Subsystem: Oxidative Phosphorylation